Pathway: Phenylalanine, tyrosine and tryptophan biosynthesis - Phanerochaete carnosa
KEGG pathway pco00400
Organism: Phanerochaete carnosa (Eukaryotes > Fungi > Basidiomycetes > Agaricomycetes)
Genes are placed on KEGG's reference pathway by orthology. The organism may not use every step.
Class: Metabolism > Amino acid metabolism

[Shikimate pathway, phosphoenolpyruvate + erythrose-4P => chorismate (module M00022, complete in this genome)]
1) Phosphoenolpyruvate + D-Erythrose 4-phosphate => 2-Dehydro-3-deoxy-D-arabino-heptonate 7-phosphate. Phosphoenolpyruvate + D-Erythrose 4-phosphate + H2O <=> 2-Dehydro-3-deoxy-D-arabino-heptonate 7-phosphate + Orthophosphate (R01826, EC 2.5.1.54). Catalysed by 3-deoxy-7-phosphoheptulonate synthase: PHACADRAFT_261128, PHACADRAFT_93861, PHACADRAFT_261685.
2) 2-Dehydro-3-deoxy-D-arabino-heptonate 7-phosphate => 3-Dehydroquinate. 2-Dehydro-3-deoxy-D-arabino-heptonate 7-phosphate <=> 3-Dehydroquinate + Orthophosphate (R03083, EC 4.2.3.4). Catalysed by pentafunctional AROM polypeptide: PHACADRAFT_210784.
3) 3-Dehydroquinate <=> 3-Dehydroshikimate. 3-Dehydroquinate <=> 3-Dehydroshikimate + H2O (R03084, EC 4.2.1.10). Catalysed by pentafunctional AROM polypeptide: PHACADRAFT_210784.
4) 3-Dehydroshikimate <=> Shikimate. Shikimate + NADP+ <=> 3-Dehydroshikimate + NADPH + H+ (R02413, EC 1.1.1.25). Catalysed by pentafunctional AROM polypeptide: PHACADRAFT_210784.
5) Shikimate => Shikimate 3-phosphate. ATP + Shikimate <=> ADP + Shikimate 3-phosphate (R02412, EC 2.7.1.71). Catalysed by pentafunctional AROM polypeptide: PHACADRAFT_210784.
6) Shikimate 3-phosphate <=> 5-O-(1-Carboxyvinyl)-3-phosphoshikimate. Phosphoenolpyruvate + Shikimate 3-phosphate <=> Orthophosphate + 5-O-(1-Carboxyvinyl)-3-phosphoshikimate (R03460, EC 2.5.1.19). Catalysed by pentafunctional AROM polypeptide: PHACADRAFT_210784.
7) 5-O-(1-Carboxyvinyl)-3-phosphoshikimate => Chorismate. 5-O-(1-Carboxyvinyl)-3-phosphoshikimate <=> Chorismate + Orthophosphate (R01714, EC 4.2.3.5). Catalysed by chorismate synthase: PHACADRAFT_246385.

[Tryptophan biosynthesis, chorismate => tryptophan (module M00023, complete in this genome)]
1) Chorismate => Anthranilate. Chorismate + Ammonia <=> Anthranilate + Pyruvate + H2O (R00985, EC 4.1.3.27). Catalysed by anthranilate synthase component I: PHACADRAFT_33618; anthranilate synthase / indole-3-glycerol phosphate synthase / phosphoribosylanthranilate isomerase: PHACADRAFT_259935. Alternatively: Chorismate + L-Glutamine <=> Anthranilate + Pyruvate + L-Glutamate (R00986, EC 4.1.3.27). Catalysed by anthranilate synthase component I: PHACADRAFT_33618; anthranilate synthase / indole-3-glycerol phosphate synthase / phosphoribosylanthranilate isomerase: PHACADRAFT_259935.
2) Anthranilate <=> N-(5-Phospho-D-ribosyl)anthranilate. N-(5-Phospho-D-ribosyl)anthranilate + Diphosphate <=> Anthranilate + 5-Phospho-alpha-D-ribose 1-diphosphate (R01073, EC 2.4.2.18). Catalysed by anthranilate phosphoribosyltransferase: PHACADRAFT_265950.
3) N-(5-Phospho-D-ribosyl)anthranilate <=> 1-(2-Carboxyphenylamino)-1-deoxy-D-ribulose 5-phosphate (R03509, EC 5.3.1.24). Catalysed by anthranilate synthase / indole-3-glycerol phosphate synthase / phosphoribosylanthranilate isomerase: PHACADRAFT_259935.
4) 1-(2-Carboxyphenylamino)-1-deoxy-D-ribulose 5-phosphate <=> Indoleglycerol phosphate. 1-(2-Carboxyphenylamino)-1-deoxy-D-ribulose 5-phosphate <=> Indoleglycerol phosphate + CO2 + H2O (R03508, EC 4.1.1.48). Catalysed by anthranilate synthase / indole-3-glycerol phosphate synthase / phosphoribosylanthranilate isomerase: PHACADRAFT_259935.
5) Indoleglycerol phosphate <=> L-Tryptophan. L-Serine + Indoleglycerol phosphate <=> L-Tryptophan + D-Glyceraldehyde 3-phosphate + H2O (R02722, EC 4.2.1.20). Catalysed by tryptophan synthase: PHACADRAFT_255387.

[Tyrosine biosynthesis, chorismate => HPP => tyrosine (module M00025, complete in this genome)]
1) Chorismate <=> Prephenate (R01715, EC 5.4.99.5). Catalysed by chorismate mutase: PHACADRAFT_27093, PHACADRAFT_262224.
2) Prephenate <=> 3-(4-Hydroxyphenyl)pyruvate. Prephenate + NADP+ <=> 3-(4-Hydroxyphenyl)pyruvate + CO2 + NADPH + H+ (R01730, EC 1.3.1.13). Catalysed by prephenate dehydrogenase (NADP+): PHACADRAFT_255707.
3) 3-(4-Hydroxyphenyl)pyruvate <=> L-Tyrosine. L-Tyrosine + 2-Oxoglutarate <=> 3-(4-Hydroxyphenyl)pyruvate + L-Glutamate (R00734, EC 2.6.1.1, 2.6.1.5, 2.6.1.57, 2.6.1.9). Catalysed by histidinol-phosphate aminotransferase: PHACADRAFT_254578; aromatic amino acid aminotransferase I / 2-aminoadipate transaminase: PHACADRAFT_250454, PHACADRAFT_28172; aspartate aminotransferase, cytoplasmic: PHACADRAFT_256136; aspartate aminotransferase, mitochondrial: PHACADRAFT_134034.

[Further reactions]
- Phenylpyruvate <=> L-Phenylalanine. L-Phenylalanine + 2-Oxoglutarate <=> Phenylpyruvate + L-Glutamate (R00694, EC 2.6.1.1, 2.6.1.5, 2.6.1.57, 2.6.1.9). Catalysed by histidinol-phosphate aminotransferase: PHACADRAFT_254578; aromatic amino acid aminotransferase I / 2-aminoadipate transaminase: PHACADRAFT_250454, PHACADRAFT_28172; aspartate aminotransferase, cytoplasmic: PHACADRAFT_256136; aspartate aminotransferase, mitochondrial: PHACADRAFT_134034.

[Modules complete in this genome]
- Shikimate pathway, phosphoenolpyruvate + erythrose-4P => chorismate (M00022)
- Tryptophan biosynthesis, chorismate => tryptophan (M00023)
- Tyrosine biosynthesis, chorismate => HPP => tyrosine (M00025)
